7,8-dihydroneopterin triphosphate biosynthesis in Sneathiella chungangensis

Class: Cofactor biosynthesis. Proteins placed by automatic annotation (unreviewed entries).

Sub-pathway: 7,8-dihydroneopterin triphosphate from GTP
Step 1 of 1: GTP cyclohydrolase I (EC 3.5.4.16). Genes: folE (GQF03_10650, A0A845MG41), folE (GQF03_18310, A0A845MRW0)
  GTP + H2O = 7,8-dihydroneopterin 3'-triphosphate + formate + H(+) [RHEA:17473]
